MapMan bin: Amino acid metabolism > biosynthesis > pyruvate family > pyruvate-derived amino acids > acetolactate synthase complex
Species: Saccharum spontaneum
Database: MapMan bin assignment (PLAZA 5.0)
Identifier: 4.1.3.2.1
Parent bin: Amino acid metabolism > biosynthesis > pyruvate family > pyruvate-derived amino acids
Child terms with annotated genes: Amino acid metabolism > biosynthesis > pyruvate family > pyruvate-derived amino acids > acetolactate synthase complex > catalytic subunit (2); Amino acid metabolism > biosynthesis > pyruvate family > pyruvate-derived amino acids > acetolactate synthase complex > regulatory subunit (6)

Amino acid metabolism > biosynthesis > pyruvate family > pyruvate-derived amino acids > acetolactate synthase complex > catalytic subunit (2):
Sspon.04G0011740-1A Sspon.04G0011740-2C

Amino acid metabolism > biosynthesis > pyruvate family > pyruvate-derived amino acids > acetolactate synthase complex > regulatory subunit (6):
Sspon.04G0008600-1A Sspon.05G0017090-1A Sspon.05G0017090-2B Sspon.04G0008600-3C Sspon.05G0017090-3C Sspon.04G0008600-2B
